Peptidoglycan recycling in Pseudomonas meliae

Class: Cell wall biogenesis. Proteins placed by automatic annotation (unreviewed entries).

Member: anhydro-N-acetylmuramic acid kinase (EC 2.7.1.170). Genes: anmK (ALO64_01631, A0A0N8S161)
  1,6-anhydro-N-acetyl-beta-muramate + ATP + H2O = N-acetyl-D-muramate 6-phosphate + ADP + H(+) [RHEA:24952]
Member: UDP-N-acetylmuramate L-alanyl-gamma-D-glutamyl-meso-2,6-diaminoheptanedioate ligase (EC 6.3.2.45). Genes: mpl (ALO64_01159, A0A0P9VHZ5)
  UDP-N-acetyl-alpha-D-muramate + L-alanyl-gamma-D-glutamyl-meso-2,6-diaminopimelate + ATP = UDP-N-acetyl-alpha-D-muramoyl-L-alanyl-gamma-D-glutamyl-meso-2,6-diaminopimelate + ADP + phosphate + H(+) [RHEA:29563]
Other members. Genes: nagZ (ALO64_04303, A0A0N8S1P5)
